A KEGG organism pathway
Organism: Pseudocercospora fijiensis (Eukaryotes > Fungi > Ascomycetes > Dothideomycetes)
Genes are placed on KEGG's reference pathway by orthology. The organism may not use every step.

Reaction sequence 1
1) L-Aspartate => 4-Phospho-L-aspartate. ATP + L-Aspartate <=> ADP + 4-Phospho-L-aspartate (R00480, EC 2.7.2.4). Catalysed by aspartate kinase: MYCFIDRAFT_211536.
2) 4-Phospho-L-aspartate => L-Aspartate 4-semialdehyde. L-Aspartate 4-semialdehyde + Orthophosphate + NADP+ <=> 4-Phospho-L-aspartate + NADPH + H+ (R02291, EC 1.2.1.11). Catalysed by aspartate-semialdehyde dehydrogenase: MYCFIDRAFT_210659.
3) L-Aspartate 4-semialdehyde <=> L-Homoserine. L-Homoserine + NAD+ <=> L-Aspartate 4-semialdehyde + NADH + H+ (R01773, EC 1.1.1.3). Catalysed by homoserine dehydrogenase: MYCFIDRAFT_209857. Alternatively: L-Homoserine + NADP+ <=> L-Aspartate 4-semialdehyde + NADPH + H+ (R01775, EC 1.1.1.3). Catalysed by homoserine dehydrogenase: MYCFIDRAFT_209857.
4) L-Homoserine => O-Phospho-L-homoserine. ATP + L-Homoserine <=> ADP + O-Phospho-L-homoserine (R01771, EC 2.7.1.39). Catalysed by homoserine kinase: MYCFIDRAFT_32735.
5) O-Phospho-L-homoserine => L-Threonine. O-Phospho-L-homoserine + H2O <=> L-Threonine + Orthophosphate (R01466, EC 4.2.3.1). Catalysed by threonine synthase: MYCFIDRAFT_157284.

Reaction sequence 2
1) 3-Phospho-D-glycerate <=> 3-Phosphonooxypyruvate. 3-Phospho-D-glycerate + NAD+ <=> 3-Phosphonooxypyruvate + NADH + H+ (R01513, EC 1.1.1.95). Catalysed by D-3-phosphoglycerate dehydrogenase / 2-oxoglutarate reductase: MYCFIDRAFT_201371, MYCFIDRAFT_40374.
2) 3-Phosphonooxypyruvate <=> O-Phospho-L-serine. O-Phospho-L-serine + 2-Oxoglutarate <=> 3-Phosphonooxypyruvate + L-Glutamate (R04173, EC 2.6.1.52). Catalysed by phosphoserine aminotransferase: MYCFIDRAFT_60220.
3) O-Phospho-L-serine => L-Serine. O-Phospho-L-serine + H2O <=> L-Serine + Orthophosphate (R00582, EC 3.1.3.3). Catalysed by phosphoserine phosphatase: MYCFIDRAFT_3920.

Reaction sequence 3
1) Glycine + Lipoylprotein <=> [Protein]-S8-aminomethyldihydrolipoyllysine + CO2 (R03425, EC 1.4.4.2). Catalysed by glycine cleavage system P protein (glycine dehydrogenase): MYCFIDRAFT_217081.
2) [Protein]-S8-aminomethyldihydrolipoyllysine + Tetrahydrofolate <=> Dihydrolipoylprotein + 5,10-Methylenetetrahydrofolate + Ammonia (R04125, EC 2.1.2.10). Catalysed by glycine cleavage system T protein (aminomethyltransferase): MYCFIDRAFT_53899.
3) Dihydrolipoylprotein => Lipoylprotein. Dihydrolipoylprotein + NAD+ <=> Lipoylprotein + NADH + H+ (R03815, EC 1.8.1.4). Catalysed by dihydrolipoyl dehydrogenase: MYCFIDRAFT_49180.
4) From the substrate of step 2: Glycine + Tetrahydrofolate => Ammonia + 5,10-Methylenetetrahydrofolate. Glycine + Tetrahydrofolate + NAD+ <=> 5,10-Methylenetetrahydrofolate + Ammonia + CO2 + NADH + H+ (R01221, EC 1.4.1.27). Catalysed by glycine cleavage system P protein (glycine dehydrogenase): MYCFIDRAFT_217081; dihydrolipoyl dehydrogenase: MYCFIDRAFT_49180; glycine cleavage system T protein (aminomethyltransferase): MYCFIDRAFT_53899; glycine cleavage system H protein: MYCFIDRAFT_88326.

Reaction sequence 4
1) L-Serine + L-Homocysteine => L-Cystathionine. L-Serine + L-Homocysteine <=> L-Cystathionine + H2O (R01290, EC 4.2.1.22). Catalysed by cystathionine beta-synthase: MYCFIDRAFT_79512.
2) L-Cystathionine <=> L-Cysteine. L-Cystathionine + H2O <=> L-Cysteine + Ammonia + 2-Oxobutanoate (R01001, EC 4.4.1.1). Catalysed by cystathionine gamma-lyase: MYCFIDRAFT_48382.

Reaction sequence 5 (genes listed for only part of it)
1) Betaine => N,N-Dimethylglycine. Reaction R13016. No gene is listed for this step.
2) N,N-Dimethylglycine => Sarcosine. N,N-Dimethylglycine + Tetrahydrofolate + Oxygen <=> Sarcosine + 5,10-Methylenetetrahydrofolate + Hydrogen peroxide (R01564, EC 1.5.3.10). Catalysed by dimethylglycine oxidase: MYCFIDRAFT_81948.
3) Sarcosine => Glycine. Sarcosine + H2O + Oxygen <=> Glycine + Formaldehyde + Hydrogen peroxide (R00610, EC 1.5.3.1). Catalysed by sarcosine oxidase / L-pipecolate oxidase: MYCFIDRAFT_142931, MYCFIDRAFT_155102, MYCFIDRAFT_168751, MYCFIDRAFT_28383, MYCFIDRAFT_39526, MYCFIDRAFT_40622, MYCFIDRAFT_42360, MYCFIDRAFT_46458.
4) Glycine <=> L-Serine. 5,10-Methylenetetrahydrofolate + Glycine + H2O <=> Tetrahydrofolate + L-Serine (R00945, EC 2.1.2.1). Catalysed by glycine hydroxymethyltransferase: MYCFIDRAFT_204186, MYCFIDRAFT_212612.
5) L-Serine => Pyruvate. L-Serine <=> Pyruvate + Ammonia (R00220, EC 4.3.1.17, 4.3.1.19). Catalysed by threonine dehydratase: MYCFIDRAFT_213739, MYCFIDRAFT_80537; L-serine/L-threonine ammonia-lyase: MYCFIDRAFT_212038, MYCFIDRAFT_36447.

Further reactions
* Betaine aldehyde => Betaine. Betaine aldehyde + NAD+ + H2O <=> Betaine + NADH + 2 H+ (R02565, EC 1.2.1.8). Catalysed by betaine-aldehyde dehydrogenase: MYCFIDRAFT_42436.
* Betaine aldehyde => Betaine. Betaine aldehyde + NADP+ + H2O <=> Betaine + NADPH + 2 H+ (R02566, EC 1.2.1.8). Catalysed by betaine-aldehyde dehydrogenase: MYCFIDRAFT_42436.
* L-Threonine <=> Glycine. L-Threonine <=> Glycine + Acetaldehyde (R00751, EC 4.1.2.48). Catalysed by threonine aldolase: MYCFIDRAFT_158552.
* Glycine => Glyoxylate. Glycine + H2O + Oxygen <=> Glyoxylate + Ammonia + Hydrogen peroxide (R00366, EC 1.4.3.3). Catalysed by D-amino-acid oxidase: MYCFIDRAFT_210959, MYCFIDRAFT_212492.
* Aminoacetone => Methylglyoxal. Aminoacetone + H2O + Oxygen <=> Methylglyoxal + Ammonia + Hydrogen peroxide (R02529, EC 1.4.3.21, 1.4.3.4). Catalysed by monoamine oxidase: MYCFIDRAFT_149830, MYCFIDRAFT_154161, MYCFIDRAFT_189137; primary-amine oxidase: MYCFIDRAFT_135854, MYCFIDRAFT_211721, MYCFIDRAFT_56446.
* Glycine <=> Glyoxylate. Glycine + 2-Oxoglutarate <=> Glyoxylate + L-Glutamate (R00372, EC 2.6.1.44). Catalysed by alanine-glyoxylate transaminase / serine-glyoxylate transaminase / serine-pyruvate transaminase: MYCFIDRAFT_210745.
* Glycine => 5-Aminolevulinate. Succinyl-CoA + Glycine <=> 5-Aminolevulinate + CoA + CO2 (R00830, EC 2.3.1.37). Catalysed by 5-aminolevulinate synthase: MYCFIDRAFT_57285.
* Glycine <=> L-Allothreonine. L-Allothreonine <=> Glycine + Acetaldehyde (R06171, EC 4.1.2.48). Catalysed by threonine aldolase: MYCFIDRAFT_158552.
* L-Allothreonine => L-2-Amino-3-oxobutanoic acid. L-Allothreonine + NADP+ <=> L-2-Amino-3-oxobutanoic acid + NADPH + H+ (R10851, EC 1.1.1.381). Catalysed by 3-hydroxy acid dehydrogenase / malonic semialdehyde reductase: MYCFIDRAFT_64321.
* L-Threonine => 2-Oxobutanoate. L-Threonine <=> 2-Oxobutanoate + Ammonia (R00996, EC 4.3.1.19). Catalysed by threonine dehydratase: MYCFIDRAFT_213739, MYCFIDRAFT_80537; L-serine/L-threonine ammonia-lyase: MYCFIDRAFT_212038, MYCFIDRAFT_36447.
* L-Serine <=> Hydroxypyruvate. L-Serine + Pyruvate <=> Hydroxypyruvate + L-Alanine (R00585, EC 2.6.1.51). Catalysed by alanine-glyoxylate transaminase / serine-glyoxylate transaminase / serine-pyruvate transaminase: MYCFIDRAFT_210745.
* L-Serine <=> Glycine. L-Serine + Glyoxylate <=> Hydroxypyruvate + Glycine (R00588, EC 2.6.1.45). Catalysed by alanine-glyoxylate transaminase / serine-glyoxylate transaminase / serine-pyruvate transaminase: MYCFIDRAFT_210745.
* D-Serine <=> Pyruvate. D-Serine <=> Pyruvate + Ammonia (R00221, EC 4.3.1.18). Catalysed by D-serine ammonia-lyase: MYCFIDRAFT_57428.
* L-Serine => L-Cysteine. L-Serine + Hydrogen sulfide <=> L-Cysteine + H2O (R00891, EC 4.2.1.22). Catalysed by cystathionine beta-synthase: MYCFIDRAFT_79512.
* L-Serine => Phosphatidylserine. CDP-diacylglycerol + L-Serine <=> CMP + Phosphatidylserine (R01800, EC 2.7.8.8). Catalysed by CDP-diacylglycerol---serine O-phosphatidyltransferase: MYCFIDRAFT_168341.
* L-Serine => L-Tryptophan. L-Serine + Indoleglycerol phosphate <=> L-Tryptophan + D-Glyceraldehyde 3-phosphate + H2O (R02722, EC 4.2.1.20). Catalysed by tryptophan synthase: MYCFIDRAFT_212777.
* D-Glycerate => 3-Phospho-D-glycerate. ATP + D-Glycerate <=> ADP + 3-Phospho-D-glycerate (R01514, EC 2.7.1.31). Catalysed by D-glycerate 3-kinase: MYCFIDRAFT_87978.
* D-Glycerate => 2-Phospho-D-glycerate. D-Glycerate + ATP <=> 2-Phospho-D-glycerate + ADP (R08572, EC 2.7.1.165). Catalysed by glycerate 2-kinase: MYCFIDRAFT_39135.
* 2-Phospho-D-glycerate <=> 3-Phospho-D-glycerate (R01518, EC 5.4.2.11, 5.4.2.12). Catalysed by 2,3-bisphosphoglycerate-independent phosphoglycerate mutase: MYCFIDRAFT_57412; 2,3-bisphosphoglycerate-dependent phosphoglycerate mutase: MYCFIDRAFT_75414.

Name of this pathway: Glycine, serine and threonine metabolism - Pseudocercospora fijiensis
KEGG pathway pfj00260
Class: Metabolism > Amino acid metabolism

Modules complete in this genome
* Serine biosynthesis, glycerate-3P => serine (M00020)
* Cysteine biosynthesis, homocysteine + serine => cysteine (M00338)
* Threonine biosynthesis, aspartate => homoserine => threonine (M00018)
* Glycine cleavage system (M00621)
